Fluorobenzoate degradation - Gordonia otitidis
KEGG pathway goi00364
Organism: Gordonia otitidis (Prokaryotes > Bacteria > Actinomycetota > Gordonia)
Projected from a reference pathway through KEGG orthologs, so not all of it need apply to this organism.
Class: Metabolism > Xenobiotics biodegradation and metabolism

[Reactions]
  2-Bromomaleylacetate => 2-Maleylacetate. 2-Bromomaleylacetate + NADH + H+ <=> 2-Maleylacetate + NAD+ + Bromide (R07781, EC 1.3.1.32). Catalysed by maleylacetate reductase: LK459_12645, LK459_20895.
  3-Fluorocatechol => 2-Fluoro-cis,cis-muconate. 3-Fluorocatechol + Oxygen <=> 2-Fluoro-cis,cis-muconate (R08114, EC 1.13.11.1). Catalysed by catechol 1,2-dioxygenase: catA (LK459_04085).
  5-Fluoromuconolactone => 2-Maleylacetate. 5-Fluoromuconolactone + H2O <=> 2-Maleylacetate + Hydrofluoric acid (R08120, EC 3.1.1.45). Catalysed by carboxymethylenebutenolidase: LK459_02000, LK459_10695.
  4-Fluorocatechol => 3-Fluoro-cis,cis-muconate. 4-Fluorocatechol + Oxygen <=> 3-Fluoro-cis,cis-muconate (R08115, EC 1.13.11.1). Catalysed by catechol 1,2-dioxygenase: catA.
  4-Fluoromuconolactone => 2-Maleylacetate. 4-Fluoromuconolactone + H2O <=> 2-Maleylacetate + Hydrofluoric acid (R08121, EC 3.1.1.45). Catalysed by carboxymethylenebutenolidase: LK459_02000, LK459_10695.
